Nucleotide-sugar metabolism in Enterococcus faecalis V583

Class: Carbohydrate metabolism. Proteins placed by automatic annotation (unreviewed entries).

Member: UTP--glucose-1-phosphate uridylyltransferase (EC 2.7.7.9). Genes: galU (EF_1746, Q834C2)
  alpha-D-glucose 1-phosphate + UTP + H(+) = UDP-alpha-D-glucose + diphosphate [RHEA:19889]
